A KEGG organism pathway
Organism: Hydrogenophaga crassostreae (Prokaryotes > Bacteria > Betaproteobacteria > Hydrogenophaga)
Projected from a reference pathway through KEGG orthologs, so not all of it need apply to this organism.
Only part of this genome's gene assignments is listed here.

Reactions:
- Salicylate => 2,5-Dihydroxybenzoate. Salicylate + NADH + Oxygen + H+ <=> 2,5-Dihydroxybenzoate + NAD+ + H2O (R07709, EC 1.14.13.172). Catalysed by salicylate 5-hydroxylase large subunit: LPB072_20445; salicylate 5-hydroxylase small subunit: LPB072_20440.
- Salicylate => 2,5-Dihydroxybenzoate. Salicylate + NADPH + Oxygen + H+ <=> 2,5-Dihydroxybenzoate + NADP+ + H2O (R07710, EC 1.14.13.172). Catalysed by salicylate 5-hydroxylase large subunit: LPB072_20445; salicylate 5-hydroxylase small subunit: LPB072_20440.
- 1-Hydroxymethylnaphthalene => 1-Naphthaldehyde. 1-Hydroxymethylnaphthalene + NAD+ <=> 1-Naphthaldehyde + NADH + H+ (R06917, EC 1.1.1.1). Catalysed by S-(hydroxymethyl)glutathione dehydrogenase / alcohol dehydrogenase: LPB072_05950, LPB072_16510.
- (2-Naphthyl)methanol => 2-Naphthaldehyde. (2-Naphthyl)methanol + NAD+ <=> 2-Naphthaldehyde + NADH + H+ (R06927, EC 1.1.1.1). Catalysed by S-(hydroxymethyl)glutathione dehydrogenase / alcohol dehydrogenase: LPB072_05950, LPB072_16510.

The pathway described above: Naphthalene degradation - Hydrogenophaga crassostreae
KEGG pathway hyl00626
Class: Metabolism > Xenobiotics biodegradation and metabolism
